One subsystem of EMBL GEMs Lacinutrix mariniflava AKS432, a genome-scale metabolic model of Lacinutrix mariniflava AKS432: 19 reactions and 17 genes.
The model file names no subsystems; reactions are grouped by the subsystem or pathway that their identifiers have in BiGG, VMH, KEGG or MetaCyc, so a group may be only a fragment of its pathway.

1. 3-hydroxyisobutyryl-CoA hydrolase, EC 3.1.2.4
   H2O + (S)-3-Hydroxyisobutyryl-CoA → CoA + H+ + 3-Hydroxy-2-methylpropanoate  (cytosol)

2. Acetolactate synthase, EC 2.2.1.6
   H+ + 2 Pyruvate → (S)-2-Acetolactate + CO2  (cytosol)
   Genes: WP_055447733.1 and WP_055447734.1

3. Ketol-acid reductoisomerase (2,3-dihydroxy-3-methylbutanoate), EC 1.1.1.86
   (R)-2,3-Dihydroxy-3-methylbutanoate + NADP+ ⇌ (S)-2-Acetolactate + H+ + NADPH  (cytosol)
   Genes: WP_055447735.1

4. Acyl CoA dehydrogenase  isobutyryl CoA, EC 1.3.99.2
   O2 + 2 Isobutyryl-CoA → 2 H2O + 2 2-Methylprop-2-enoyl-CoA  (cytosol)
   Genes: WP_055448222.1 or WP_055448417.1

5. Dihydroxy-acid dehydratase (2,3-dihydroxy-3-methylbutanoate), EC 4.2.1.9
   (R)-2,3-Dihydroxy-3-methylbutanoate → 3-Methyl-2-oxobutanoate + H2O  (cytosol)
   Genes: WP_055446152.1 or WP_055447957.1

6. 2-isopropylmalate synthase, EC 2.3.3.13
   3-Methyl-2-oxobutanoate + Acetyl-CoA + H2O → 3-Carboxy-3-hydroxy-4-methylpentanoate + CoA + H+  (cytosol)
   Genes: WP_083476283.1

7. 2-isopropylmalate hydratase, EC 4.2.1.33
   2-Isopropylmaleate + H2O ⇌ 3-Carboxy-3-hydroxy-4-methylpentanoate  (cytosol)
   Genes: WP_055447756.1 or (WP_055447755.1 and WP_055447756.1)

8. Valine dehydrogenase, EC 1.4.1.23, 1.4.1.9
   H2O + NAD+ + L-Valine ⇌ 3-Methyl-2-oxobutanoate + H+ + NADH + Ammonium  (cytosol)
   Genes: WP_055448678.1

9. Valine transaminase, EC 2.6.1.6
   2-Oxoglutarate + L-Valine ⇌ 3-Methyl-2-oxobutanoate + L-Glutamate  (cytosol)
   Genes: WP_055446622.1 or WP_055447887.1 or WP_055448560.1

10. Isoleucine transaminase, EC 2.6.1.42
   2-Oxoglutarate + L-Isoleucine ⇌ (S)-3-Methyl-2-oxopentanoate + L-Glutamate  (cytosol)
   Genes: WP_055446622.1 or WP_055447887.1 or WP_055448560.1

11. Leucine transaminase, EC 2.6.1.67
   2-Oxoglutarate + L-Leucine ⇌ 4-Methyl-2-oxopentanoate + L-Glutamate  (cytosol)
   Genes: WP_055446622.1 or WP_055447887.1 or WP_055448560.1

12. L leucine dehydrogenase, EC 1.4.1.9
   H2O + L-Leucine + NAD+ ⇌ 4-Methyl-2-oxopentanoate + H+ + NADH + Ammonium  (cytosol)
   Genes: WP_055448678.1

13. 3-isopropylmalate dehydrogenase, EC 1.1.1.85
   3-Carboxy-2-hydroxy-4-methylpentanoate + NAD+ → 3-Carboxy-4-methyl-2-oxopentanoate + H+ + NADH  (cytosol)
   Genes: WP_055447754.1

14. 2-Oxo-4-methyl-3-carboxypentanoate decarboxylation, EC 1.1.1.85
   3-Carboxy-4-methyl-2-oxopentanoate + H+ → 4-Methyl-2-oxopentanoate + CO2  (cytosol)
   Genes: none (spontaneous)

15. 3-isopropylmalate dehydratase, EC 4.2.1.33
   3-Carboxy-2-hydroxy-4-methylpentanoate ⇌ 2-Isopropylmaleate + H2O  (cytosol)
   Genes: WP_055447756.1 or (WP_055447755.1 and WP_055447756.1)

16. L-threonine deaminase, EC 4.3.1.19
   L-Threonine → 2-Oxobutanoate + Ammonium  (cytosol)
   Genes: WP_055445751.1 or WP_055447736.1

17. 2-aceto-2-hydroxybutanoate synthase, EC 2.2.1.6
   2-Oxobutanoate + H+ + Pyruvate → (S)-2-Aceto-2-hydroxybutanoate + CO2  (cytosol)
   Genes: WP_055447733.1 and WP_055447734.1

18. Ketol-acid reductoisomerase (2-Acetolactate), EC 1.1.1.86
   (S)-2-Aceto-2-hydroxybutanoate + H+ + NADPH ⇌ (R)-2,3-Dihydroxy-3-methylpentanoate + NADP+  (cytosol)
   Genes: WP_055447735.1

19. Dihydroxy-acid dehydratase (2,3-dihydroxy-3-methylpentanoate), EC 4.2.1.9
   (R)-2,3-Dihydroxy-3-methylpentanoate → (S)-3-Methyl-2-oxopentanoate + H2O  (cytosol)
   Genes: WP_055446152.1 or WP_055447957.1

Subsystem: Valine, leucine, and isoleucine metabolism